Organism: Bergeyella zoohelcum ATCC 43767. Proteins placed by automatic annotation (unreviewed entries).

Sub-pathway: biotin from 7,8-diaminononanoate
Step 2 of 2: biotin synthase (EC 2.8.1.6). Genes: bioB (HMPREF9699_01915, K1LQK2)
  (4R,5S)-dethiobiotin + (sulfur carrier)-SH + 2 reduced [2Fe-2S]-[ferredoxin] + 2 S-adenosyl-L-methionine = (sulfur carrier)-H + biotin + 2 5'-deoxyadenosine + 2 L-methionine + 2 oxidized [2Fe-2S]-[ferredoxin] [RHEA:22060]

Pathway: biotin biosynthesis (cofactor biosynthesis) in Bergeyella zoohelcum ATCC 43767.
